Nicotinate and nicotinamide metabolism - Bombiscardovia apis
KEGG pathway bapk00760
Organism: Bombiscardovia apis (Prokaryotes > Bacteria > Actinomycetota > Bombiscardovia)
Projected from a reference pathway through KEGG orthologs, so not all of it need apply to this organism.
Only part of this genome's gene assignments is listed here.
Class: Metabolism > Metabolism of cofactors and vitamins

Reactions
* Nicotinate D-ribonucleotide <=> Deamino-NAD+. ATP + Nicotinate D-ribonucleotide <=> Diphosphate + Deamino-NAD+ (R03005, EC 2.7.7.18). Catalysed by nicotinate-nucleotide adenylyltransferase: nadD (KIMH_08500).
* Deamino-NAD+ => NAD+. ATP + Deamino-NAD+ + L-Glutamine + H2O <=> AMP + Diphosphate + NAD+ + L-Glutamate (R00257, EC 6.3.5.1). Catalysed by NAD+ synthase (glutamine-hydrolysing): nadE (KIMH_08700).
* Nicotinate D-ribonucleotide <=> Nicotinate. Nicotinate D-ribonucleotide + Diphosphate + ADP + Orthophosphate <=> Nicotinate + 5-Phospho-alpha-D-ribose 1-diphosphate + ATP + H2O + H+ (R01724, EC 6.3.4.21). Catalysed by nicotinate phosphoribosyltransferase: KIMH_03270.
* Nicotinate D-ribonucleotide => Nicotinate D-ribonucleoside. Nicotinate D-ribonucleotide + H2O <=> Nicotinate D-ribonucleoside + Orthophosphate (R03346, EC 3.1.3.5). Catalysed by 5'-nucleotidase: KIMH_08480.
* Deamino-NAD+ => Nicotinate D-ribonucleotide. Deamino-NAD+ + H2O <=> AMP + Nicotinate D-ribonucleotide (R03004, EC 3.6.1.22). Catalysed by NAD+ diphosphatase: KIMH_03620.
* NAD+ => Nicotinamide D-ribonucleotide. NAD+ + H2O <=> AMP + Nicotinamide D-ribonucleotide (R00103, EC 3.6.1.22). Catalysed by NAD+ diphosphatase: KIMH_03620.
* Nicotinamide D-ribonucleotide <=> NAD+. ATP + Nicotinamide D-ribonucleotide <=> Diphosphate + NAD+ (R00137, EC 2.7.7.18). Catalysed by nicotinate-nucleotide adenylyltransferase: nadD.
* NAD+ => NADP+. ATP + NAD+ <=> ADP + NADP+ (R00104, EC 2.7.1.23). Catalysed by NAD+ kinase: nadK (KIMH_08610).
* NAD+ => Nicotinamide. NAD+ + Histone N6-acetyl-L-lysine + H2O <=> Nicotinamide + Histone-L-lysine + O-Acetyl-ADP-ribose + H+ (R10633, EC 2.3.1.286). Catalysed by NAD-dependent protein deacetylase/lipoamidase: KIMH_00940.
* NAD+ => Nicotinamide. NAD+ + Protein N6-acetyl-L-lysine + H2O <=> Nicotinamide + Protein lysine + O-Acetyl-ADP-ribose + H+ (R10634, EC 2.3.1.286). Catalysed by NAD-dependent protein deacetylase/lipoamidase: KIMH_00940.
* Nicotinamide D-ribonucleotide => Nicotinate D-ribonucleotide. Nicotinamide D-ribonucleotide + H2O <=> Nicotinate D-ribonucleotide + Ammonia (R02322, EC 3.5.1.42). Catalysed by nicotinamide-nucleotide amidase: KIMH_09150.
* Nicotinamide D-ribonucleotide => Nicotinamide-beta-riboside. Nicotinamide D-ribonucleotide + H2O <=> Nicotinamide-beta-riboside + Orthophosphate (R02323, EC 3.1.3.5). Catalysed by 5'-nucleotidase: KIMH_08480.
